Organism: Lotus japonicus
Source: MapMan bin assignment (MapMan store resource 543)

Genes assigned to this bin (1):
- lotjagi4g1v0199000

MapMan bin: Protein homeostasis > ubiquitin-proteasome system > ubiquitin-fold protein deconjugation > RUB deconjugation > deneddylase activities > hydrolase (UCH3)
Identifier: 19.2.3.3.2.2
Parent bin: Protein homeostasis > ubiquitin-proteasome system > ubiquitin-fold protein deconjugation > RUB deconjugation > deneddylase activities
